RNA polymerase - Streptomyces coralus
KEGG pathway scoa03020
Organism: Streptomyces coralus (Prokaryotes > Bacteria > Actinomycetota > Streptomyces)
Genes are placed on KEGG's reference pathway by orthology. The organism may not use every step.
Class: Genetic Information Processing > Transcription

[Genes]
rpoB (QU709_16655): DNA-directed RNA polymerase subunit beta [K03043; EC 2.7.7.6]
QU709_16650: DNA-directed RNA polymerase subunit beta' [K03046; EC 2.7.7.6]
QU709_16410: DNA-directed RNA polymerase subunit alpha [K03040; EC 2.7.7.6]
rpoZ (QU709_36340): DNA-directed RNA polymerase subunit omega [K03060; EC 2.7.7.6]
